DNA replication - Streptomyces davaonensis
KEGG pathway sdv03030
Organism: Streptomyces davaonensis (Prokaryotes > Bacteria > Actinomycetota > Streptomyces)
Derived from the reference map by orthology, which does not show that the pathway is active here.
Class: Genetic Information Processing > Replication and repair

[Genes]
  BN159_2255: DNA polymerase III subunit epsilon [K02342; EC 2.7.7.7]
  BN159_7054: exonuclease [K02342; EC 2.7.7.7]
  BN159_6698: DNA polymerase III subunit epsilon [K02342; EC 2.7.7.7]
  dnaE (BN159_6379): DNA polymerase III subunit alpha [K02337; EC 2.7.7.7]
  BN159_4684: DNA polymerase III [K02343; EC 2.7.7.7]
  BN159_4109: DNA polymerase III subunit delta' [K02341; EC 2.7.7.7]
  BN159_5729: DNA polymerase III [K02340; EC 2.7.7.7]
  dnaN (BN159_4524): DNA polymerase III subunit beta [K02338; EC 2.7.7.7]
  dnaB (BN159_4556): Replicative DNA helicase [K02314; EC 5.6.2.3]
  dnaG (BN159_5857): DNA primase [K02316; EC 2.7.7.101]
  ssb1 (BN159_4552): Single-stranded DNA-binding protein 1 [K03111]
  ssb2 (BN159_5601): Single-stranded DNA-binding protein 2 [K03111]
  rnhA (BN159_8268): Ribonuclease HI [K03469; EC 3.1.26.4]
  BN159_6099: hypothetical protein [K22316; EC 3.1.26.4, 3.1.3.73]
  rnhB (BN159_2635): Ribonuclease HII [K03470; EC 3.1.26.4]
  polA (BN159_6463): DNA polymerase I [K02335; EC 2.7.7.7]
  ligA (BN159_2909): DNA ligase [K01972; EC 6.5.1.2]
